L-tryptophan degradation via kynurenine pathway in Duganella sacchari

Class: Amino-acid degradation. Proteins placed by automatic annotation (unreviewed entries).

Sub-pathway: L-kynurenine from L-tryptophan
Step 1 of 2: tryptophan 2,3-dioxygenase (EC 1.13.11.11). Genes: kynA (SAMN05192549_10154, A0A1M7H4F2), kynA (SAMN05192549_101396, A0A1M7I5R1)
  L-tryptophan + O2 = N-formyl-L-kynurenine [RHEA:24536]
